AGORA2 Weissella koreensis KCTC 3621: Urea cycle
Organism: Weissella koreensis KCTC 3621
3 reactions and 2 genes.

1. Acetylornithine deacetylase, reversible (ACODAr), EC 3.5.1.14, 3.5.1.16
   N(2)-acetyl-L-ornithine + H2O ⇌ Acetate + Ornithine  (cytosol)
   Genes: JC2156_RS08005
   MetaNetX MNXR30607

2. ornithine carbamoyltransferase (OCBT), EC 2.1.3.3
   Carbamoyl phosphate + Ornithine ⇌ L-citrulline + H+ + phosphate  (cytosol)
   Genes: JC2156_RS08485
   MetaNetX MNXR51003

3. L-Glutamate 5-Semialdehyde Dehydratase (Spontaneous) (G5SADs)
   L-Glutamate 5-semialdehyde → 1-Pyrroline-5-carboxylate + H2O + H+  (cytosol)
   Rhea 28237; KEGG R03314; MetaNetX MNXR99897